Tetrahydrofolate interconversion in Gemmatimonas phototrophica

Class: One-carbon metabolism. Proteins placed by automatic annotation (unreviewed entries).

Member: glycine hydroxymethyltransferase (EC 2.1.2.1). Genes: glyA (GEMMAAP_07320, A0A143BNI5)
  (6R)-5,10-methylene-5,6,7,8-tetrahydrofolate + glycine + H2O = (6S)-5,6,7,8-tetrahydrofolate + L-serine [RHEA:15481]
Member: formate--tetrahydrofolate ligase (EC 6.3.4.3). Genes: fhs (GEMMAAP_18200, A0A143BP25)
  (6S)-5,6,7,8-tetrahydrofolate + formate + ATP = (6R)-10-formyltetrahydrofolate + ADP + phosphate [RHEA:20221]
Member: methenyltetrahydrofolate cyclohydrolase (EC 3.5.4.9); methylenetetrahydrofolate dehydrogenase (NADP(+)) (EC 1.5.1.5). Genes: folD (GEMMAAP_09710, A0A143BKK6)
  (6R)-5,10-methenyltetrahydrofolate + H2O = (6R)-10-formyltetrahydrofolate + H(+) [RHEA:23700]
  (6R)-5,10-methylene-5,6,7,8-tetrahydrofolate + NADP(+) = (6R)-5,10-methenyltetrahydrofolate + NADPH [RHEA:22812]
Other members. Genes: GEMMAAP_03500 (A0A143BIB0)
